Peptidyl-diphthamide biosynthesis in Operophtera brumata

Class: Protein modification. Proteins placed by automatic annotation (unreviewed entries).

Member: diphthine--ammonia ligase (EC 6.3.1.14). Genes: OBRU01_19483 (A0A0L7KWN6)
  diphthine-[translation elongation factor 2] + NH4(+) + ATP = diphthamide-[translation elongation factor 2] + AMP + diphosphate + H(+) [RHEA:19753]
Member: 2-(3-amino-3-carboxypropyl)histidine synthase (EC 2.5.1.108). Genes: OBRU01_12394 (A0A0L7LAW6)
  L-histidyl-[translation elongation factor 2] + S-adenosyl-L-methionine = 2-[(3S)-amino-3-carboxypropyl]-L-histidyl-[translation elongation factor 2] + S-methyl-5'-thioadenosine + H(+) [RHEA:36783]
Other members. Genes: OBRU01_09421 (A0A0L7L2R3)
